# Multi-process regulation > Programmed Cell Death (PCD) system > PCD regulatory protein (LSD/LOL)

Organism: Acer truncatum
Source: MapMan bin assignment (PLAZA 5.0)

Genes assigned to this bin (2):
- Atru.chr6.1743
- Atru.chr10.656

Identifier: 27.2.1
Parent bin: Multi-process regulation > Programmed Cell Death (PCD) system
